Organism: Ruania alba. Proteins placed by automatic annotation (unreviewed entries).

Sub-pathway: carbamoyl phosphate from L-arginine
Step 1 of 2: arginine deiminase (EC 3.5.3.6). Genes: arcA (SAMN04488554_1668, A0A1H5GIR2)
  L-arginine + H2O = L-citrulline + NH4(+) [RHEA:19597]

Pathway: L-arginine degradation via ADI pathway (amino-acid degradation) in Ruania alba.
